EMBL GEMs Salipaludibacillus aurantiacus S9: Nitrogen metabolism
Organism: Salipaludibacillus aurantiacus S9
8 reactions and 6 genes.
The model file names no subsystems; reactions are grouped by the subsystem or pathway that their identifiers have in BiGG, VMH, KEGG or MetaCyc, so a group may be only a fragment of its pathway.

1. Allantoinase (ALLTN), EC 3.5.2.5
   Allantoin + H2O => Allantoate + H+  (cytosol)
   Genes: WP_093049895.1

2. Carbamate kinase (CBMKr), EC 2.7.2.2
   ATP + CO2 + Ammonium <=> ADP + Carbamoyl phosphate + 2 H+  (cytosol)
   Genes: WP_093055497.1

3. Ferredoxin-nitrate reductase (NAR_syn), EC 1.7.7.2
   2 H+ + Nitrate + 2 Reduced ferredoxin => H2O + Nitrite + 2 Oxidized ferredoxin  (cytosol)

4. Ferredoxin-Nitrite Reductase (NOR_syn), EC 1.7.7.1
   8 H+ + Nitrite + 6 Reduced ferredoxin => 2 H2O + Ammonium + 6 Oxidized ferredoxin  (cytosol)
   Genes: WP_093053394.1

5. Nitrite Reductase (Ubiquinole-8, periplasm) (NTRIR3pp)
   3 Ubiquinol-8 [cytosol] + 2 H+ [periplasm] + Nitrite [periplasm] => 3 Ubiquinone-8 [cytosol] + 2 H2O [periplasm] + Ammonium [periplasm]

6. Nitrite Reductase (Menaquinole-8, periplasm) (NTRIR4pp)
   3 Menaquinol 8 [cytosol] + 2 H+ [periplasm] + Nitrite [periplasm] => 3 Menaquinone 8 [cytosol] + 2 H2O [periplasm] + Ammonium [periplasm]
   Genes: (WP_093055179.1 and WP_093055181.1) or (WP_093055181.1 and WP_093056140.1)

7. Nitrite reductase (cytochrome) periplasmic (NTRIRfcpp)
   8 H+ + Nitrite + 6 Periplasmic cytochromes c type - reduced => 2 H2O + Ammonium + 6 Periplasmic cytochromes c type oxidized  (periplasm)
   Genes: WP_093055179.1 or WP_093056140.1

8. Ureidoglycolate hydrolase (UGLYCH), EC 3.5.3.19
   2 H+ + H2O + (-)-Ureidoglycolate => CO2 + Glyoxylate + 2 Ammonium  (cytosol)

Genes: WP_093049895.1, WP_093055497.1, WP_093053394.1, WP_093055179.1, WP_093055181.1, WP_093056140.1